Nucleotide metabolism > purines > extracellular ATP > apyrase (APY)
Dioscorea dumetorum, MapMan bin assignment (PLAZA 5.0)

Identifier: 6.1.6.2
Parent bin: Nucleotide metabolism > purines > extracellular ATP

Genes assigned to this bin (3):
- DDU051G0020
- DDU049G0558
- DDU344G0024
